5-phospho-alpha-D-ribose 1-diphosphate biosynthesis in Streptomyces dysideae

Class: Metabolic intermediate biosynthesis. Proteins placed by automatic annotation (unreviewed entries).

Sub-pathway: 5-phospho-alpha-D-ribose 1-diphosphate from D-ribose 5-phosphate (route I)
Step 1 of 1: ribose-phosphate diphosphokinase (EC 2.7.6.1). Genes: prs (AQJ91_22210, A0A101UXX7)
  D-ribose 5-phosphate + ATP = 5-phospho-alpha-D-ribose 1-diphosphate + AMP + H(+) [RHEA:15609]
